Organism: Gemmatimonas aurantiaca T-27, genome GCF_000010305.1 (Other_Bacteria); 7 of 12 orthologous groups of one pathway present.

- MenF, Isochorismate synthase (COG1169; EC 5.4.4.2): GAU_RS16455 (WP_015895033.1, 411 aa)
- MenH, 2-succinyl-6-hydroxy-2,4-cyclohexadiene-1-carboxylate synthase (COG0596; EC 4.2.99.20): GAU_RS00320 (WP_012681552.1, 295 aa), GAU_RS02440 (WP_197526033.1, 286 aa), GAU_RS05345 (WP_012682536.1, 311 aa), GAU_RS06330 (WP_012682730.1, 289 aa), GAU_RS11395 (WP_083765603.1, 276 aa), GAU_RS12875 (WP_015894313.1, 322 aa), GAU_RS15160 (WP_052574483.1, 347 aa), GAU_RS15390 (WP_015894821.1, 320 aa), GAU_RS15440 (WP_015894831.1, 266 aa), GAU_RS16920 (WP_015895126.1, 289 aa), GAU_RS17710 (WP_015895280.1, 287 aa), GAU_RS17875 (WP_015895313.1, 332 aa), GAU_RS18545 (WP_015895442.1, 271 aa), GAU_RS20260 (WP_012682027.1, 282 aa), GAU_RS21040 (WP_052574447.1, 309 aa), GAU_RS21100 (WP_015894584.1, 284 aa), GAU_RS21360 (WP_169307723.1, 301 aa), GAU_RS21435 (WP_169307733.1, 964 aa)
- MenE/FadK, O-succinylbenzoic acid-CoA ligase (COG0318; EC 6.2.1.26): GAU_RS01775 (WP_012681836.1, 489 aa), GAU_RS02800 (WP_012682040.1, 534 aa), GAU_RS02930 (WP_012682064.1, 508 aa), GAU_RS03325 (WP_012682142.1, 529 aa)
- FadM, 1,4-dihydroxy-2-naphthoyl-CoA hydrolase (COG0824; EC 3.1.2.28): GAU_RS06245 (WP_012682713.1, 142 aa), GAU_RS08015 (WP_052574317.1, 157 aa), GAU_RS10680 (WP_012683572.1, 144 aa), GAU_RS16695 (WP_015895081.1, 146 aa)
- MqnA, Chorismate dehydratase (COG1427; EC 4.2.1.151): GAU_RS22205 (WP_012683122.1, 282 aa)
- Add, 6-amino-6-deoxyfutalosine deaminase (COG1816; EC 3.5.4.40): GAU_RS12130 (WP_015894166.1, 357 aa)
- MqnD, 1,4-dihydroxy-6-naphtoate synthase (COG2107; EC 4.1.-.-): GAU_RS18040 (WP_015895344.1, 270 aa)
Not found in this genome: MenD (COG1165), MenC (COG1441), MenB (COG0447), MenA (COG1575), MtnN (COG0775)

Pathway or system: Menaquinone biosynthesis.
